Organism: Zostera marina
Source: ZmarinaCyc enzyme list, placed on PMN pathways by enzyme name (computationally predicted pathway/genome database)

Steps:
1. GMP + H2O => guanosine + phosphate (EC 3.1.3.5)
   no enzyme is linked to this step in the database
2. guanosine + H2O => D-ribofuranose + guanine (EC 3.2.2.1)
   no enzyme is linked to this step in the database
3. H+ + H2O + guanine => xanthine + ammonium (EC 3.5.4.3)
   enzyme: guanine deaminase, encoded by Zosma01g37245
4. xanthine + NAD+ + H2O <=> urate + NADH + H+ (EC 1.17.1.4)
   enzyme: xanthine:NAD+ oxidoreductase, encoded by Zosma06g22730
5. H+ + H2O + guanosine => ammonium + xanthosine (EC 3.5.4.15)
   no enzyme is linked to this step in the database
   follows step 1
6. xanthosine + H2O => D-ribofuranose + xanthine (EC 3.2.2.1)
   no enzyme is linked to this step in the database

Genes (2): Zosma01g37245, Zosma06g22730

Pathway name: superpathway of guanosine nucleotides degradation (plants)

Identifier: PWY-6595
Pathway class: Guanosine Nucleotide Degradation
Part of: purine nucleotides degradation I (plants)
Sub-pathways: guanosine nucleotides degradation II; guanosine nucleotides degradation I
Linked pathways: urate -> urate conversion to allantoin I
Evidence in the reference record: curator inference

Summary (from the reference record of this pathway):
In most plants, purine nucleotides are completely degraded to CO2 and ammonia via the ureides (S)-(+)-allantoin and allantoate. This degradation proceeds via the intermediates xanthine and urate. The initial step of GMP degradation is the conversion of GMP to guanosine, which can be degraded to xanthine in two ways (via guanine or xanthosine) depending on the order in which a deaminase and a nucleosidase act. Studies in tea leaves and cultured Catharanthus roseus cells showed that guanosine deaminase activity was much higher than that of guanine deaminase. It indicates the degradation pathway of GMP via xanthosine is likely to be the major route in this plant. However, the guanosine deaminase enzymatic activity has not been reported from other sources. Regardless of the exact steps leading to its formation, xanthine is converted to urate by xanthine dehydrogenase [PMID 14726515], and the latter is converted to (S)-(+)-allantoin as described in urate conversion to allantoin I. The plant pathway is very similar to that found in mammals. However, mammals do not have the enzyme guanosine deaminase (EC 3.5.4.15) [PMID 14725335] (see purine nucleotides degradation II (aerobic)).
